Path2Models BMID000000141629: Pyrimidine metabolism
Organism: Ralstonia solanacearum PSI07
70 reactions and 76 genes.
The model assigns no subsystems; reactions are grouped by the KEGG pathway of their KEGG reaction, so a group may be only a fragment of its pathway. Arrows are two-way because the pipeline did not curate directions.

reaction | equation | compartment | EC | gene rule | PMID
MNXR56029_i: ATP:UMP phosphotransferase | UDP + ADP <=> ATP + UMP(2-) | intracellular | 2.7.4.14, 2.7.4.22, 2.7.4.25, 2.7.4.4 | RPSI07_1956 or RPSI07_2476 or MetaCyc_GJJ9_1981_MONOMER or MetaCyc_GJJ9_2519_MONOMER | -
MNXR56037_i: UMP:diphosphate phospho-alpha-D-ribosyltransferase | uracil + 5-phosphoribosyl diphosphate <=> diphosphate(3-) + UMP(2-) | intracellular | 2.4.2.9 | RPSI07_1235 or RPSI07_2674 or MetaCyc_GJJ9_1243_MONOMER or MetaCyc_GJJ9_2721_MONOMER | -
MNXR55810_i: Orotidine-5'-phosphate:diphosphate phospho-alpha-D-ribosyl-transferase | orotate + 5-phosphoribosyl diphosphate <=> diphosphate(3-) + orotidine 5'-phosphate(3-) | intracellular | 2.4.2.10 | RPSI07_3242 or MetaCyc_GJJ9_3279_MONOMER | -
MNXR3967_i: orotidine-5'-phosphate carboxy-lyase (UMP-forming) | H(+) + orotidine 5'-phosphate(3-) <=> CO(2) + UMP(2-) | intracellular | 4.1.1.23 | RPSI07_0737 or MetaCyc_GJJ9_743_MONOMER | -
MNXR5290_i: N-Carbamoyl-beta-alanine amidohydrolase | 2 H(+) + H2O + N-carbamoyl-beta-alaninate <=> CO(2) + beta-alanine zwitterion + NH4(+) | intracellular | 3.5.1.6 | - | -
MNXR1476_i: CTP aminohydrolase | H(+) + H2O + CTP(3-) <=> UTP (3-) + NH4(+) | intracellular | 3.5.4.13 | RPSI07_1102 | -
MNXR1317_i: UTP:ammonia ligase (ADP-forming) | 2 H(+) + CTP(3-) + ADP + phosphate <=> UTP (3-) + NH4(+) + ATP | intracellular | 6.3.4.2 | RPSI07_2250 | -
MNXR1306_i: Cytosine aminohydrolase | H(+) + H2O + cytosine <=> NH4(+) + uracil | intracellular | 3.5.4.1 | RPSI07_1684 or MetaCyc_GJJ9_1701_MONOMER | -
MNXR1475_i: dCTP aminohydrolase | H(+) + H2O + dCTP(3-) <=> NH4(+) + dUTP(3-) | intracellular | 3.5.4.13, 3.5.4.14 | RPSI07_1102 or MetaCyc_GJJ9_1108_MONOMER | -
MNXR4651_i: 2'-Deoxyuridine 5'-triphosphate:oxydized-thioredoxin 2'-oxidoreductase | thioredoxin disulfide + H2O + dUTP(3-) <=> UTP (3-) + thioredoxin | intracellular | 1.17.4.2 | RPSI07_mp1513 | -
MNXR55892_i: 2'-Deoxyuridine 5'-diphosphate:oxidized-thioredoxin 2'-oxidoreductase | thioredoxin + UDP <=> thioredoxin disulfide + H2O + dUDP | intracellular | 1.17.4.1 | RPSI07_0702 or RPSI07_0703 or MetaCyc_GJJ9_709_MONOMER or MetaCyc_GJJ9_710_MONOMER | -
MNXR55763_i: ATP:dUDP phosphotransferase | H(+) + ATP + dUDP <=> dUTP(3-) + ADP | intracellular | 2.7.4.6 | RPSI07_2166 or MetaCyc_GJJ9_2194_MONOMER | -
MNXR1816_i: dUTP nucleotidohydrolase | H2O + dUTP(3-) <=> H(+) + diphosphate(3-) + dUMP | intracellular | 3.6.1.19, 3.6.1.23 | RPSI07_1011 or RPSI07_1264 or MetaCyc_GJJ9_1014_MONOMER | -
MNXR56041_i: ATP:dUMP phosphotransferase | dUDP + ADP <=> dUMP + ATP | intracellular | 2.7.4.14, 2.7.4.22, 2.7.4.25, 2.7.4.4, 2.7.4.9, 2.7.4.- | RPSI07_1823 | -
MNXR5095_i: 5,10-Methylenetetrahydrofolate:dUMP C-methyltransferase | (6R)-5,10-methylenetetrahydrofolate + dUMP <=> dTMP + dihydrofolate(2-) | intracellular | 2.1.1.45 | RPSI07_2436 or MetaCyc_GJJ9_2479_MONOMER | -
MNXR55303_i: ATP:dTMP phosphotransferase | dTDP + ADP <=> dTMP + ATP | intracellular | 2.7.4.12, 2.7.4.9 | RPSI07_1823 or MetaCyc_GJJ9_1844_MONOMER | -
MNXR3878_i: Thymidylate 5'-phosphohydrolase | H2O + dTMP <=> thymidine + phosphate | intracellular | 3.1.3.35, 3.1.3.5 | RPSI07_2173 | -
MNXR5091_i: ATP:thymidine 5'-phosphotransferase | H(+) + dTMP + ADP <=> ATP + thymidine | intracellular | 2.7.1.21 | - | -
MNXR5093_i: thymidine:phosphate deoxy-alpha-D-ribosyltransferase | thymidine + phosphate <=> thymine + 2-deoxy-alpha-D-ribose 1-phosphate(2-) | intracellular | 2.4.2.2, 2.4.2.4 | - | -
MNXR9867_i: 5-Methylcytosine aminohydrolase | H(+) + H2O + 5-methylcytosine <=> NH4(+) + thymine | intracellular | 3.5.4.1 | RPSI07_1684 | -
MNXR1374_i: Cytidine aminohydrolase | H(+) + H2O + cytidine <=> NH4(+) + uridine | intracellular | 3.5.4.5 | - | -
MNXR19160_i: R09983 | H(+) + H2O + (Z)-3-aminoacrylate <=> NH4(+) + 3-oxopropanoate | intracellular | 3.5.1.- | - | -
MNXR8993_i: 3-hydroxypropionate:NADP+ oxidoreductase | H(+) + 3-oxopropanoate + NADPH <=> NADP(+) + 3-hydroxypropanoate | intracellular | 1.1.1.-, 1.1.1.298 | RPSI07_2608 or RPSI07_2390 or RPSI07_mp0546 or MetaCyc_GJJ9_2654_MONOMER | -
MNXR5117_i: NADPH:oxidized-thioredoxin oxidoreductase | H(+) + thioredoxin disulfide + NADPH <=> thioredoxin + NADP(+) | intracellular | 1.6.4.5, 1.8.1.9 | RPSI07_1132 or RPSI07_2237 or RPSI07_mp0554 or MetaCyc_GJJ9_1138_MONOMER or MetaCyc_GJJ9_2273_MONOMER or MetaCyc_GJJ9_3962_MONOMER | -
MNXR1811_i: 5,6-Dihydrothymine:NADP+ oxidoreductase | H(+) + thymine + NADPH <=> NADP(+) + 5,6-dihydrothymine | intracellular | 1.3.1.2 | MetaCyc_GJJ9_2168_MONOMER | -
MNXR55230_i: 5,6-Dihydrothymine amidohydrolase | H2O + 5,6-dihydrothymine <=> H(+) + 3-ureido-isobutyrate | intracellular | 3.5.2.2 | RPSI07_2139 or MetaCyc_GJJ9_2166_MONOMER | -
MNXR1810_i: 5,6-Dihydrouracil:NADP+ oxidoreductase | H(+) + uracil + NADPH <=> NADP(+) + 5,6-dihydrouracil | intracellular | 1.3.1.1, 1.3.1.2 | MetaCyc_GJJ9_2168_MONOMER | -
MNXR1580_i: 5,6-Dihydrouracil amidohydrolase | H2O + 5,6-dihydrouracil <=> H(+) + N-carbamoyl-beta-alaninate | intracellular | 3.5.2.2 | RPSI07_2139 or MetaCyc_GJJ9_2166_MONOMER | -
MNXR4649_i: 2'-Deoxyuridine 5'-triphosphate:oxydized-thioredoxin 2'-oxidoreductase | thioredoxin + CTP(3-) <=> thioredoxin disulfide + H2O + dCTP(3-) | intracellular | 1.17.4.2 | RPSI07_mp1513 | -
MNXR55764_i: ATP:dCDP phosphotransferase | H(+) + ATP + dCDP <=> dCTP(3-) + ADP | intracellular | 2.7.4.6 | RPSI07_2166 or MetaCyc_GJJ9_2194_MONOMER | -
MNXR14584_i: Deoxycytidine triphosphate:DNA deoxynucleotidyltransferase (DNA-directed) | diphosphate(3-) + DNA <=> dCTP(3-) + DNA | intracellular | 2.7.7.7 | RPSI07_0002 or RPSI07_0768 or RPSI07_1060 or RPSI07_1192 or RPSI07_1218 or RPSI07_1521 or RPSI07_1824 or RPSI07_2186 | -
MNXR14585_i: deoxythymidine triphosphate:DNA deoxynucleotidyltransferase (DNA-directed) | diphosphate(3-) + DNA <=> dTTP(3-) + DNA | intracellular | 2.7.7.7 | RPSI07_0002 or RPSI07_0768 or RPSI07_1060 or RPSI07_1192 or RPSI07_1218 or RPSI07_1521 or RPSI07_1824 or RPSI07_2186 | -
MNXR55761_i: ATP:dTDP phosphotransferase | H(+) + dTDP + ATP <=> dTTP(3-) + ADP | intracellular | 2.7.4.6 | RPSI07_2166 or MetaCyc_GJJ9_2194_MONOMER | -
MNXR55890_i: 2'-Deoxycytidine diphosphate:oxidized-thioredoxin 2'-oxidoreductase | thioredoxin + CDP <=> thioredoxin disulfide + H2O + dCDP | intracellular | 1.17.4.1 | RPSI07_0702 or RPSI07_0703 | -
MNXR55188_i: ATP:dCMP phosphotransferase | dCDP + ADP <=> dCMP(2-) + ATP | intracellular | 2.7.4.14, 2.7.4.25, 2.7.4.- | RPSI07_2476 or MetaCyc_GJJ9_2519_MONOMER | -
MNXR3876_i: 2'-Deoxycytidine 5'-monophosphate phosphohydrolase | H2O + dCMP(2-) <=> 2'-deoxycytidine + phosphate | intracellular | 3.1.3.-, 3.1.3.5 | RPSI07_2173 | -
MNXR55753_i: dCDP nucleotidohydrolase | H2O + dCDP <=> H(+) + dCMP(2-) + phosphate | intracellular | 3.6.1.12, 3.6.1.15, 3.6.1.19, 3.6.1.6, 3.6.1.9 | RPSI07_2476 | -
MNXR3875_i: Uridine 5'-monophosphate phosphohydrolase | H2O + UMP(2-) <=> uridine + phosphate | intracellular | 3.1.3.1, 3.1.3.2, 3.1.3.25, 3.1.3.31, 3.1.3.5, 3.1.4.16 | RPSI07_2173 | -
MNXR56043_i: GTP:uridine 5'-phosphotransferase | H(+) + uridine + GTP <=> H(+) + GDP(2-) + UMP(2-) | intracellular | 2.7.1.48 | - | -
MNXR55181_i: GTP:cytidine 5'-phosphotransferase | H(+) + cytidine + GTP <=> H(+) + GDP(2-) + CMP | intracellular | 2.7.1.-, 2.7.1.48 | - | -
MNXR3903_i: Uridine triphosphate pyrophosphohydrolase | H(+) + diphosphate(3-) + UMP(2-) <=> UTP (3-) + H2O | intracellular | 3.1.3.31, 3.1.4.1, 3.6.1.19, 3.6.1.23, 3.6.1.8, 3.6.1.9 | RPSI07_1264 | -
MNXR59158_i: UTP:RNA uridylyltransferase | diphosphate(3-) + A 3'-phosphopolynucleotide <=> UTP (3-) + A 3'-phosphopolynucleotide | intracellular | 2.7.7.48, 2.7.7.52, 2.7.7.6 | RPSI07_0463 or RPSI07_0464 or RPSI07_0505 or RPSI07_1270 | -
MNXR59153_i: polyribonucleotide:phosphate uridylyltransferase | UDP + A 3'-phosphopolynucleotide <=> A 3'-phosphopolynucleotide + phosphate | intracellular | 2.7.7.8 | RPSI07_1362 | -
MNXR59157_i: CTP:RNA cytidylyltransferase (DNA-directed) | A 3'-phosphopolynucleotide + CTP(3-) <=> diphosphate(3-) + A 3'-phosphopolynucleotide | intracellular | 2.7.7.48, 2.7.7.6 | RPSI07_0463 or RPSI07_0464 or RPSI07_0505 or RPSI07_1270 | -
MNXR59155_i: polyribonucleotide:phosphate cytidylyltransferase | CDP + A 3'-phosphopolynucleotide <=> A 3'-phosphopolynucleotide + phosphate | intracellular | 2.7.7.8 | RPSI07_1362 | -
MNXR55759_i: ATP:UDP phosphotransferase | H(+) + UDP + ATP <=> UTP (3-) + ADP | intracellular | 2.7.4.6 | RPSI07_2166 | -
MNXR32700_i: UTP:L-glutamine amido-ligase (ADP-forming) | 2 H(+) + CTP(3-) + ADP + L-glutamate + phosphate <=> UTP (3-) + H2O + ATP + L-glutamine zwitterion | intracellular | 6.3.4.2 | RPSI07_2250 or MetaCyc_GJJ9_2286_MONOMER | -
MNXR33037_i: hydrogen-carbonate:L-glutamine amido-ligase (ADP-forming, carbamate-phosphorylating) | H2O + 2 ATP + L-glutamine zwitterion + bicarbonate <=> 2 H(+) + carbamoyl phosphate(2-) + 2 ADP + L-glutamate + phosphate | intracellular | 6.3.5.5 | RPSI07_1560 or RPSI07_1562 or MetaCyc_GJJ9_1574_MONOMER or MetaCyc_GJJ9_1576_MONOMER | -
MNXR856_i: carbamoyl-phosphate:L-aspartate carbamoyltransferase | H(+) + N-carbamoyl-L-aspartate(2-) + phosphate <=> carbamoyl phosphate(2-) + L-aspartate(1-) | intracellular | 2.1.3.2 | RPSI07_2673 or MetaCyc_GJJ9_2720_MONOMER | -
MNXR55756_i: UTP phosphohydrolase | H(+) + H(+) + UDP + phosphate <=> UTP (3-) + H2O | intracellular | 3.1.3.31, 3.1.3.8, 3.6.1.15, 3.6.1.28, 3.6.1.3, 3.6.1.39, 3.6.1.5, 3.6.1.6, 3.6.1.9, 3.6.3.44, 3.6.4.1, 3.6.4.12, 3.6.4.13, 3.6.4.2, 3.6.4.8, 3.6.4.9 | MetaCyc_GJJ9_1273_MONOMER | -
MNXR55754_i: UDP phosphohydrolase | UDP + H2O <=> H(+) + UMP(2-) + phosphate | intracellular | 3.1.3.31, 3.6.1.15, 3.6.1.22, 3.6.1.42, 3.6.1.5, 3.6.1.6, 3.6.1.9, 3.6.4.9 | - | -
MNXR5306_i: ATP:uridine 5'-phosphotransferase | H(+) + ADP + UMP(2-) <=> uridine + ATP | intracellular | 2.7.1.48 | - | -
MNXR4548_i: Uridine:phosphate alpha-D-ribosyltransferase | uridine + phosphate <=> uracil + alpha-D-ribose 1-phosphate(2-) | intracellular | 2.4.2.2, 2.4.2.3 | - | -
MNXR56054_i: uracil hydro-lyase (adding D-ribose 5-phosphate;pseudouridine-5'-phosphate-forming) | H2O + pseudouridine 5'-phosphate(2-) <=> uracil + D-ribose 5-phosphate | intracellular | 3.2.-.-, 4.2.1.70 | MetaCyc_GJJ9_1986_MONOMER or MetaCyc_GJJ9_2101_MONOMER or MetaCyc_GJJ9_2724_MONOMER | -
MNXR61268_i: uracil,FMNH2:oxygen oxidoreductase (uracil hydroxylating, ring-opening) | H(+) + (Z)-3-ureidoacrylate peracid + flavin mononucleotide <=> uracil + FMNH2 + dioxygen | intracellular | 1.14.99.46 | - | -
MNXR9364_i: (S)-dihydroorotate:fumarate oxidoreductase | orotate + succinate(2-) <=> (S)-dihydroorotate + fumarate(2-) | intracellular | 1.3.98.1 | RPSI07_1711 or MetaCyc_GJJ9_1729_MONOMER | -
MNXR1576_i: (S)-dihydroorotate amidohydrolase | H2O + (S)-dihydroorotate <=> H(+) + N-carbamoyl-L-aspartate(2-) | intracellular | 3.5.2.3 | RPSI07_2672 or RPSI07_2880 or MetaCyc_GJJ9_2719_MONOMER or MetaCyc_GJJ9_2926_MONOMER | -
MNXR59294_i: (S)-dihydroorotate:quinone oxidoreductase | orotate + a quinol <=> a quinone + (S)-dihydroorotate | intracellular | 1.3.5.2 | RPSI07_1711 | -
MNXR5700_i: (S)-dihydroorotate:NAD+ oxidoreductase | H(+) + NADH(2-) + orotate <=> (S)-dihydroorotate + NAD(+) | intracellular | 1.3.1.14, 1.3.3.2, 1.3.99.11 | RPSI07_1711 | -
MNXR19158_i: R09981 | H2O + (Z)-3-ureidoacrylate + NAD(+) <=> NADH(2-) + (Z)-3-ureidoacrylate peracid | intracellular | - | - | -
MNXR19130_i: (Z)-3-ureidoacrylate-peracid amidohydrolase | H2O + (Z)-3-ureidoacrylate peracid <=> H(+) + (Z)-3-aminoperacrylic acid + carbamate | intracellular | 3.5.1.-, 3.5.1.110 | - | -
MNXR3877_i: Cytidine-5'-monophosphate phosphohydrolase | H2O + CMP <=> cytidine + phosphate | intracellular | 3.1.3.1, 3.1.3.2, 3.1.3.5 | RPSI07_2173 | -
MNXR1376_i: ATP:cytidine 5'-phosphotransferase | H(+) + CMP + ADP <=> ATP + cytidine | intracellular | 2.7.1.-, 2.7.1.48, 2.7.1.76 | - | -
MNXR34_i: 2',3'-Cyclic UMP 3'-nucleotidohydrolase | H2O + 2',3'-cyclic UMP <=> H(+) + 3'-UMP | intracellular | 3.1.4.16 | RPSI07_0078 | -
MNXR35_i: 2',3'-Cyclic CMP 3'-nucleotidohydrolase | H2O + 2',3'-cyclic CMP <=> H(+) + 3'-CMP | intracellular | 3.1.4.16 | RPSI07_0078 | -
MNXR8046_i: ATP:pseudouridine 5'-phosphotransferase | H(+) + pseudouridine 5'-phosphate(2-) + ADP <=> ATP + pseudouridine | intracellular | 2.7.1.83 | - | -
MNXR55760_i: ATP:CDP phosphotransferase | H(+) + CDP + ATP <=> CTP(3-) + ADP | intracellular | 2.7.4.3, 2.7.4.6 | RPSI07_2166 or MetaCyc_GJJ9_2194_MONOMER | -
MNXR55788_i: CTP phosphohydrolase | H2O + CTP(3-) <=> H(+) + CDP + phosphate | intracellular | 3.1.3.2, 3.1.3.8, 3.1.4.16, 3.1.4.37, 3.6.1.15, 3.6.1.28, 3.6.1.3, 3.6.1.5, 3.6.1.6, 3.6.1.9, 3.6.3.44, 3.6.4.1, 3.6.4.12, 3.6.4.13, 3.6.4.2, 3.6.4.8, 3.6.4.9 | MetaCyc_GJJ9_1273_MONOMER | -
MNXR55182_i: ATP:CMP phosphotransferase | CDP + ADP <=> ATP + CMP | intracellular | 2.7.4.14, 2.7.4.25, 2.7.4.3 | RPSI07_2476 or MetaCyc_GJJ9_2519_MONOMER | -
MNXR59079_i: CDP phosphohydrolase | H2O + CDP <=> H(+) + CMP + phosphate | intracellular | 3.1.3.2, 3.1.3.31, 3.1.4.16, 3.1.4.37, 3.6.1.15, 3.6.1.5, 3.6.1.6, 3.6.1.9, 3.6.4.9 | - | -

Genes: RPSI07_0702, RPSI07_0703, MetaCyc_GJJ9_709_MONOMER, MetaCyc_GJJ9_710_MONOMER, RPSI07_1956, RPSI07_2476, MetaCyc_GJJ9_1981_MONOMER, MetaCyc_GJJ9_2519_MONOMER, RPSI07_1560, RPSI07_1562, MetaCyc_GJJ9_1574_MONOMER, MetaCyc_GJJ9_1576_MONOMER, RPSI07_2673, MetaCyc_GJJ9_2720_MONOMER, RPSI07_2672, RPSI07_2880, MetaCyc_GJJ9_2719_MONOMER, MetaCyc_GJJ9_2926_MONOMER, RPSI07_1711, MetaCyc_GJJ9_1729_MONOMER, RPSI07_3242, MetaCyc_GJJ9_3279_MONOMER, RPSI07_1362, RPSI07_0463, RPSI07_0464, RPSI07_0505, RPSI07_1270, RPSI07_2166, RPSI07_1102, RPSI07_2250, MetaCyc_GJJ9_2286_MONOMER, RPSI07_1235, RPSI07_2674, MetaCyc_GJJ9_1243_MONOMER, MetaCyc_GJJ9_2721_MONOMER, RPSI07_2173, RPSI07_2139, MetaCyc_GJJ9_2166_MONOMER, MetaCyc_GJJ9_2194_MONOMER, RPSI07_1684, MetaCyc_GJJ9_1701_MONOMER, RPSI07_1132, RPSI07_2237, RPSI07_mp0554, MetaCyc_GJJ9_1138_MONOMER, MetaCyc_GJJ9_2273_MONOMER, MetaCyc_GJJ9_3962_MONOMER, RPSI07_mp1513, MetaCyc_GJJ9_1108_MONOMER, RPSI07_0002, RPSI07_0768, RPSI07_1060, RPSI07_1192, RPSI07_1218, RPSI07_1521, RPSI07_1824, RPSI07_2186, RPSI07_1011, RPSI07_1264, MetaCyc_GJJ9_1014_MONOMER, RPSI07_1823, RPSI07_2436, MetaCyc_GJJ9_2479_MONOMER, MetaCyc_GJJ9_1844_MONOMER, RPSI07_0737, MetaCyc_GJJ9_743_MONOMER, RPSI07_0078, RPSI07_2608, RPSI07_2390, RPSI07_mp0546, MetaCyc_GJJ9_2654_MONOMER, MetaCyc_GJJ9_1986_MONOMER, MetaCyc_GJJ9_2101_MONOMER, MetaCyc_GJJ9_2724_MONOMER, MetaCyc_GJJ9_1273_MONOMER, MetaCyc_GJJ9_2168_MONOMER